Organism: Microbacterium testaceum. Proteins placed by automatic annotation (unreviewed entries).

Sub-pathway: UMP from uracil
Step 1 of 1: uracil phosphoribosyltransferase (EC 2.4.2.9). Genes: upp (DC432_08235, A0A2T7WJB2), upp (MTE01_22560, A0A4Y3QMH3)
  UMP + diphosphate = 5-phospho-alpha-D-ribose 1-diphosphate + uracil [RHEA:13017]

Pathway: UMP biosynthesis via salvage pathway (pyrimidine metabolism) in Microbacterium testaceum.
